Vitamins and Cofactor Biosynthesis in Methylohalobius crimeensis 10Ki
Subsystem of EMBL GEMs Methylohalobius crimeensis 10Ki, a genome-scale metabolic model of Methylohalobius crimeensis 10Ki. It holds 5 reactions and 3 genes.
The model file names no subsystems; reactions are grouped by the subsystem or pathway that their identifiers have in BiGG, VMH, KEGG or MetaCyc, so a group may be only a fragment of its pathway.

- 4-Amino-5-hydroxymethyl-2-methylpyrimidine + CTP => 4-Amino-2-methyl-5-phosphomethylpyrimidine + CDP + H+ in the cytosol. Hydroxymethylpyrimidine kinase (CTP), encoded by WP_022947673.1.
- 4-Amino-5-hydroxymethyl-2-methylpyrimidine + UTP => 4-Amino-2-methyl-5-phosphomethylpyrimidine + H+ + UDP in the cytosol. Hydroxymethylpyrimidine kinase (UTP), encoded by WP_022947673.1.
- 4-Amino-5-hydroxymethyl-2-methylpyrimidine + GTP => 4-Amino-2-methyl-5-phosphomethylpyrimidine + GDP + H+ in the cytosol. Hydroxymethylpyrimidine kinase (GTP), encoded by WP_022947673.1.
- 2-C-methyl-D-erythritol 2,4-cyclodiphosphate + H+ + Ferredoxin (reduced form 4:2) => 1-hydroxy-2-methyl-2-(E)-butenyl 4-diphosphate + H2O + Ferredoxin (oxidized form 4:2) in the cytosol. 2C-methyl-D-erythritol 2,4 cyclodiphosphate dehydratase, encoded by WP_022949606.1.
- D-4'-Phosphopantothenate + CTP + L-Cysteine => N-((R)-4-Phosphopantothenoyl)-L-cysteine + CDP + H+ + Phosphate in the cytosol. Phosphopantothenate-cysteine ligase (EC 6.3.2.5), encoded by WP_022948267.1.